Pathway: Riboflavin metabolism - Cryptococcus gattii
KEGG pathway cgi00740
Organism: Cryptococcus gattii (Eukaryotes > Fungi > Basidiomycetes > Tremellomycetes)
Derived from the reference map by orthology, which does not show that the pathway is active here.
Class: Metabolism > Metabolism of cofactors and vitamins

Riboflavin biosynthesis, fungi, GTP => riboflavin/FMN/FAD (module M00911, partly present)
1) GTP => 2,5-Diamino-6-(5-phospho-D-ribosylamino)pyrimidin-4(3H)-one. GTP + 4 H2O <=> Formate + 2,5-Diamino-6-(5-phospho-D-ribosylamino)pyrimidin-4(3H)-one + 2 Orthophosphate (R00425, EC 3.5.4.25). Catalysed by GTP cyclohydrolase II: CGB_A6090C.
2) 2,5-Diamino-6-(5-phospho-D-ribosylamino)pyrimidin-4(3H)-one => 2,5-Diamino-6-(5-phospho-D-ribitylamino)pyrimidin-4(3H)-one. 2,5-Diamino-6-(5-phospho-D-ribosylamino)pyrimidin-4(3H)-one + NADH + H+ <=> 2,5-Diamino-6-(5-phospho-D-ribitylamino)pyrimidin-4(3H)-one + NAD+ (R09375, EC 1.1.1.302). Catalysed by 2,5-diamino-6-(ribosylamino)-4(3H)-pyrimidinone 5'-phosphate reductase: CGB_A7040W. Alternatively: 2,5-Diamino-6-(5-phospho-D-ribosylamino)pyrimidin-4(3H)-one + NADPH + H+ <=> 2,5-Diamino-6-(5-phospho-D-ribitylamino)pyrimidin-4(3H)-one + NADP+ (R09376, EC 1.1.1.302). Catalysed by 2,5-diamino-6-(ribosylamino)-4(3H)-pyrimidinone 5'-phosphate reductase: CGB_A7040W.
3) 2,5-Diamino-6-(5-phospho-D-ribitylamino)pyrimidin-4(3H)-one => 5-Amino-6-(5'-phospho-D-ribitylamino)uracil. Reaction R09377. No gene is listed for this step.
4) 5-Amino-6-(5'-phospho-D-ribitylamino)uracil => 5-Amino-6-(1-D-ribitylamino)uracil. Reaction R07280. No gene is listed for this step.
5) New starting compound: D-Ribulose 5-phosphate => L-3,4-Dihydroxybutan-2-one 4-phosphate. D-Ribulose 5-phosphate <=> L-3,4-Dihydroxybutan-2-one 4-phosphate + Formate (R07281, EC 4.1.99.12). Catalysed by 3,4-dihydroxy 2-butanone 4-phosphate synthase: CGB_E0510C.
6) 5-Amino-6-(1-D-ribitylamino)uracil + L-3,4-Dihydroxybutan-2-one 4-phosphate => 6,7-Dimethyl-8-(D-ribityl)lumazine. 5-Amino-6-(1-D-ribitylamino)uracil + L-3,4-Dihydroxybutan-2-one 4-phosphate <=> 6,7-Dimethyl-8-(D-ribityl)lumazine + 2 H2O + Orthophosphate (R04457, EC 2.5.1.78). Catalysed by 6,7-dimethyl-8-ribityllumazine synthase: CGB_F3160C.
7) 6,7-Dimethyl-8-(D-ribityl)lumazine => Riboflavin. 2 6,7-Dimethyl-8-(D-ribityl)lumazine <=> Riboflavin + 5-Amino-6-(1-D-ribitylamino)uracil (R00066, EC 2.5.1.9). Catalysed by riboflavin synthase: CGB_C8700W.
8) Riboflavin => FMN. ATP + Riboflavin <=> ADP + FMN (R00549, EC 2.7.1.26). Catalysed by riboflavin kinase: CGB_C8420C.
9) FMN => FAD. ATP + FMN <=> Diphosphate + FAD (R00161, EC 2.7.7.2). Catalysed by FAD synthetase: CGB_J1080C.

Further reactions
- FMN => Riboflavin. FMN + H2O <=> Riboflavin + Orthophosphate (R00548, EC 3.1.3.2). Catalysed by low molecular weight phosphotyrosine protein phosphatase: CGB_A2510C.
- Dimethylallyl phosphate + Reduced FMN => Prenylated FMNH2. Dimethylallyl phosphate + Reduced FMN <=> Prenylated FMNH2 + Orthophosphate (R11225, EC 2.5.1.129). Catalysed by flavin prenyltransferase: CGB_G5615C.
- Dimethylallyl diphosphate => Dimethylallyl phosphate. Dimethylallyl diphosphate + H2O <=> Dimethylallyl phosphate + Orthophosphate (R12896, EC 3.6.1.-). Catalysed by ADP-ribose diphosphatase: CGB_C8520W.

Compounds on the reference map, across all species
FAD; GTP; FMN; D-Ribulose 5-phosphate; Dimethylallyl diphosphate; Riboflavin; Ribitol; Reduced riboflavin; 5-Amino-6-(5'-phosphoribosylamino)uracil; 2,5-Diamino-6-(5-phospho-D-ribosylamino)pyrimidin-4(3H)-one; FADH2; Prenol; Lumichrome; Reduced FMN; Dimethylbenzimidazole; 6,7-Dimethyl-8-(D-ribityl)lumazine; 5-Amino-6-(5'-phospho-D-ribitylamino)uracil; 5-Amino-6-(1-D-ribitylamino)uracil; 7-Hydroxy-6-methyl-8-ribityllumazine; L-3,4-Dihydroxybutan-2-one 4-phosphate; 2-Amino-5-formylamino-6-(5-phospho-D-ribosylamino)pyrimidin-4(3H)-one; 2,5-Diamino-6-(5-phospho-D-ribitylamino)pyrimidin-4(3H)-one; Dimethylallyl phosphate; Prenylated FMNH2

Related pathways
- Pentose phosphate pathway; Pentose and glucuronate interconversions; Purine metabolism; Porphyrin metabolism; Terpenoid backbone biosynthesis
